Acarbose and validamycin biosynthesis - Chryseobacterium salivictor
KEGG pathway csal00525
Organism: Chryseobacterium salivictor (Prokaryotes > Bacteria > Bacteroidota > Chryseobacterium)
Derived from the reference map by orthology, which does not show that the pathway is active here.
Class: Metabolism > Biosynthesis of other secondary metabolites

Reactions
* D-Glucose 1-phosphate => dTDP-glucose. dTTP + D-Glucose 1-phosphate <=> Diphosphate + dTDP-glucose (R02328, EC 2.7.7.24). Catalysed by glucose-1-phosphate thymidylyltransferase: rmlA (NBC122_00342), cugP_1 (NBC122_00660).
* dTDP-glucose => dTDP-4-oxo-6-deoxy-D-glucose. dTDP-glucose <=> dTDP-4-oxo-6-deoxy-D-glucose + H2O (R06513, EC 4.2.1.46). Catalysed by dTDP-glucose 4,6-dehydratase: rfbB (NBC122_00344).

Compounds on the reference map, across all species
D-Glucose 1-phosphate; dTDP-glucose; dTDP-4-amino-4,6-dideoxy-D-glucose; Acarbose; dTDP-4-oxo-6-deoxy-D-glucose; Validamycin A; 2-epi-5-epi-Valiolone; 2-epi-5-epi-Valiolone 7-phosphate; 5-epi-Valiolone 7-phosphate; 5-epi-Valiolone; 2-Keto-5-epi-valiolone; Valienone; Valienone 7-phosphate; Salbostatin; Cetoniacytone A; Validoxylamine A; alpha-D-Sedoheptulopyranose 7-phosphate; Acarbose 7IV-phosphate; 5-epi-Valiolol 7-phosphate; 1-epi-Valienol 7-phosphate; 1,7-Diphospho-1-epi-valienol; NDP-1-epi-valienol 7-phosphate; dTDP-acarviose-7-phosphate; 1-epi-Valienol 1-phosphate; NDP-1-epi-valienol; Salbostatin 6'-phosphate; Validamine 7-phosphate; Validone 7-phosphate; Validoxylamine A 7'-phosphate; 2-Amino-5-epi-valiolone; 2-Aminovalienone; Cetoniacytone B; Validamycin B; Valienol 1-phosphate; GDP-valienol; Valienol 7-phosphate

Related pathways
* Pentose phosphate pathway; Amino sugar and nucleotide sugar metabolism
